Organism: Smittium angustum. Proteins placed by automatic annotation (unreviewed entries).

Member: purine-nucleoside phosphorylase (EC 2.4.2.1). Genes: BB558_005478 (A0A2U1J0C3), BB558_000685 (A0A2U1JDI6)
  a purine D-ribonucleoside + phosphate = a purine nucleobase + alpha-D-ribose 1-phosphate [RHEA:19805]

Pathway: purine nucleoside salvage (purine metabolism) in Smittium angustum.
